UDP-alpha-D-glucuronate biosynthesis in Ureibacillus yapensis

Class: Nucleotide-sugar biosynthesis. Proteins placed by automatic annotation (unreviewed entries).

Sub-pathway: UDP-alpha-D-glucuronate from UDP-alpha-D-glucose
Step 1 of 1: UDP-glucose 6-dehydrogenase (EC 1.1.1.22). Genes: D1B33_01525 (A0A396SD09), D1B33_01410 (A0A396SSU3)
  UDP-alpha-D-glucose + 2 NAD(+) + H2O = UDP-alpha-D-glucuronate + 2 NADH + 3 H(+) [RHEA:23596]
